Carnitine shuttle (cytosolic) in Haemonchus contortus
Subsystem of Haecon_GEMv07 (haecon-GEM), a genome-scale metabolic model of Haemonchus contortus. It holds 57 reactions and 1 gene.

1. Acetyl-CoA:carnitine O-acetyltransferase (MAR02591)
   CoA + O-acetylcarnitine <=> acetyl-CoA + L-carnitine  (cytosol)
   Genes: V3C99_010763
   Evidence: PMID 14598172, 2351134, 6361812, 8132483

2. MAR00159
   butyryl-CoA + L-carnitine <=> CoA + O-butanoylcarnitine  (cytosol)
   Genes: V3C99_010763
   Evidence: PMID 12133002, 4475632, 5810070

3. MAR02594
   CoA + O-propanoylcarnitine <=> L-carnitine + propanoyl-CoA  (cytosol)
   Genes: V3C99_010763
   Evidence: PMID 12133002, 4475632, 5810070

4. palmitoyl-CoA:L-carnitine O-palmitoyltransferase (MAR02599)
   CoA + malonyl-carnitine <=> L-carnitine + malonyl-CoA  (cytosol)
   Genes: V3C99_010763
   Evidence: PMID 1735445, 1988962, 2355017, 6361812, 7892212

5. MAR02602
   CoA + dodecanoylcarnitine <=> lauroyl-CoA + L-carnitine  (cytosol)
   Genes: V3C99_010763
   Evidence: PMID 12828998, 9498103, 3955080

6. MAR02605
   CoA + tridecanoylcarnitine <=> L-carnitine + tridecanoyl-CoA  (cytosol)
   Genes: V3C99_010763

7. MAR02608
   CoA + tetradecanoylcarnitine <=> L-carnitine + myristoyl-CoA  (cytosol)
   Genes: V3C99_010763

8. MAR02611
   (9E)-tetradecenoyl-CoA + L-carnitine <=> CoA + tetradecenoylcarnitine(5)  (cytosol)
   Genes: V3C99_010763

9. MAR02614
   (7Z)-tetradecenoyl-CoA + L-carnitine <=> CoA + tetradecenoylcarnitine(7)  (cytosol)
   Genes: V3C99_010763

10. MAR02620
   5-tetradecenoyl-CoA + L-carnitine <=> CoA + tetradecenoylcarnitine(9)  (cytosol)
   Genes: V3C99_010763

11. MAR02623
   CoA + pentadecanoylcarnitine <=> L-carnitine + pentadecanoyl-CoA  (cytosol)
   Genes: V3C99_010763

12. palmitoyl-CoA:L-carnitine O-palmitoyltransferase (MAR02626)
   CoA + L-palmitoylcarnitine <=> L-carnitine + palmitoyl-CoA  (cytosol)
   Genes: V3C99_010763
   Evidence: PMID 1735445, 1988962, 2355017, 6361812, 7892212, 14517221, 9691089, 11790793, 14711372, 11356169, 9344464

13. MAR02633
   7-hexadecenoyl-CoA + L-carnitine <=> CoA + hexadecenoylcarnitine(9)  (cytosol)
   Genes: V3C99_010763

14. palmitoyl-CoA:L-carnitine O-palmitoyltransferase (MAR02636)
   CoA + palmitoleoyl-carnitine <=> L-carnitine + palmitoleoyl-CoA  (cytosol)
   Genes: V3C99_010763
   Evidence: PMID 1735445, 1988962, 2355017, 6361812, 7892212

15. MAR02642
   CoA + heptadecanoylcarnitine <=> heptadecanoyl-CoA + L-carnitine  (cytosol)
   Genes: V3C99_010763

16. MAR02648
   (10Z)-heptadecenoyl-CoA + L-carnitine <=> CoA + heptadecenoylcarnitine(7)  (cytosol)
   Genes: V3C99_010763

17. MAR02651
   9-heptadecenoyl-CoA + L-carnitine <=> CoA + heptadecenoylcarnitine(8)  (cytosol)
   Genes: V3C99_010763

18. MAR02654
   CoA + stearoylcarnitine <=> L-carnitine + stearoyl-CoA  (cytosol)
   Genes: V3C99_010763

19. MAR02657
   (13Z)-octadecenoyl-CoA + L-carnitine <=> CoA + octadecenoylcarnitine(5)  (cytosol)
   Genes: V3C99_010763

20. MAR02660
   CoA + octadecenoylcarnitine(7) <=> cis-vaccenoyl-CoA + L-carnitine  (cytosol)
   Genes: V3C99_010763

21. MAR02663
   CoA + L-oleoylcarnitine <=> L-carnitine + oleoyl-CoA  (cytosol)
   Genes: V3C99_010763
   Evidence: PMID 1735445, 1988962, 2355017, 6361812, 7892212

22. MAR02666
   (9E)-octadecenoyl-CoA + L-carnitine <=> (9E)-octadecenoylcarnitine + CoA  (cytosol)
   Genes: V3C99_010763

23. MAR02669
   (7Z)-octadecenoyl-CoA + L-carnitine <=> CoA + octadecenoylcarnitine(11)  (cytosol)
   Genes: V3C99_010763

24. MAR02672
   (6Z,9Z)-octadecadienoyl-CoA + L-carnitine <=> (6Z,9Z)-octadecadienoylcarnitine + CoA  (cytosol)
   Genes: V3C99_010763

25. MAR02675
   CoA + nonadecanoylcarnitine <=> L-carnitine + nonadecanoyl-CoA  (cytosol)
   Genes: V3C99_010763

26. MAR02678
   CoA + eicosanoylcarnitine <=> eicosanoyl-CoA + L-carnitine  (cytosol)
   Genes: V3C99_010763

27. MAR02681
   (13Z)-eicosenoyl-CoA + L-carnitine <=> CoA + eicosenoylcarnitine(7)  (cytosol)
   Genes: V3C99_010763

28. MAR02684
   (11Z)-eicosenoyl-CoA + L-carnitine <=> CoA + eicosenoylcarnitine(9)  (cytosol)
   Genes: V3C99_010763

29. MAR02687
   9-eicosenoyl-CoA + L-carnitine <=> CoA + eicosenoylcarnitine(11)  (cytosol)
   Genes: V3C99_010763

30. MAR02690
   (8Z,11Z)-eicosadienoyl-CoA + L-carnitine <=> (8Z,11Z)-eicosadienoylcarnitine + CoA  (cytosol)
   Genes: V3C99_010763

31. MAR02693
   (5Z,8Z,11Z)-eicosatrienoyl-CoA + L-carnitine <=> (5Z,8Z,11Z)-eicosatrienoylcarnitine + CoA  (cytosol)
   Genes: V3C99_010763

32. MAR02699
   CoA + heneicosanoylcarnitine <=> heneicosanoyl-CoA + L-carnitine  (cytosol)
   Genes: V3C99_010763

33. MAR02702
   CoA + docosanoylcarnitine <=> docosanoyl-CoA + L-carnitine  (cytosol)
   Genes: V3C99_010763

34. MAR02705
   (13Z)-docosenoyl-CoA + L-carnitine <=> CoA + docosenoylcarnitine  (cytosol)
   Genes: V3C99_010763

35. MAR02708
   (11Z)-docosenoyl-CoA + L-carnitine <=> CoA + docosenoylcarnitine(11)  (cytosol)
   Genes: V3C99_010763

36. MAR02711
   CoA + octadecatrienoylcarnitine <=> L-carnitine + linolenoyl-CoA  (cytosol)
   Genes: V3C99_010763

37. MAR02714
   (6Z,9Z,12Z,15Z)-octadecatetraenoyl-CoA + L-carnitine <=> (6Z,9Z,12Z,15Z)-octadecatetraenoylcarnitine + CoA  (cytosol)
   Genes: V3C99_010763

38. MAR02717
   (8Z,11Z,14Z,17Z)-eicosatetraenoyl-CoA + L-carnitine <=> (8Z,11Z,14Z,17Z)-eicosatetraenoylcarnitine + CoA  (cytosol)
   Genes: V3C99_010763

39. MAR02720
   (5Z,8Z,11Z,14Z,17Z)-eicosapentaenoyl-CoA + L-carnitine <=> (5Z,8Z,11Z,14Z,17Z)-eicosapentaenoylcarnitine + CoA  (cytosol)
   Genes: V3C99_010763

40. MAR02726
   (7Z,10Z,13Z,16Z,19Z)-docosapentaenoyl-CoA + L-carnitine <=> (7Z,10Z,13Z,16Z,19Z)-docosapentaenoylcarnitine + CoA  (cytosol)
   Genes: V3C99_010763

41. MAR02730
   (4Z,7Z,10Z,13Z,16Z,19Z)-docosahexaenoyl-CoA + L-carnitine <=> CoA + docosahexaenoylcarnitine  (cytosol)
   Genes: V3C99_010763

42. MAR02733
   (11Z,14Z,17Z)-eicosatrienoyl-CoA + L-carnitine <=> (11Z,14Z,17Z)-eicosatrienoylcarnitine + CoA  (cytosol)
   Genes: V3C99_010763

43. MAR02736
   13,16,19-docosatrienoyl-CoA + L-carnitine <=> 13,16,19-docosatrienoylcarnitine + CoA  (cytosol)
   Genes: V3C99_010763

44. MAR02739
   10,13,16,19-docosatetraenoyl-CoA + L-carnitine <=> 10,13,16,19-docosatetraenoylcarnitine + CoA  (cytosol)
   Genes: V3C99_010763

45. palmitoyl-CoA:L-carnitine O-palmitoyltransferase (MAR02742)
   CoA + linoleic-carnitine <=> L-carnitine + linoleoyl-CoA  (cytosol)
   Genes: V3C99_010763
   Evidence: PMID 1735445, 1988962, 2355017, 6361812, 7892212

46. MAR02746
   CoA + gamma-linolenoylcarnitine <=> gamma-linolenoyl-CoA + L-carnitine  (cytosol)
   Genes: V3C99_010763

47. MAR02752
   CoA + eicosatrienoylcarnitine <=> dihomo-gamma-linolenoyl-CoA + L-carnitine  (cytosol)
   Genes: V3C99_010763

48. palmitoyl-CoA:L-carnitine O-palmitoyltransferase (MAR02755)
   arachidonyl-carnitine + CoA <=> arachidonyl-CoA + L-carnitine  (cytosol)
   Genes: V3C99_010763
   Evidence: PMID 1735445, 1988962, 2355017, 6361812, 7892212

49. MAR02759
   (7Z,10Z,13Z,16Z)-docosatetraenoyl-CoA + L-carnitine <=> CoA + ocosatetraenoylcarnitine  (cytosol)
   Genes: V3C99_010763

50. MAR02762
   (4Z,7Z,10Z,13Z,16Z)-docosapentaenoyl-CoA + L-carnitine <=> (4Z,7Z,10Z,13Z,16Z)-docosapentaenoylcarnitine + CoA  (cytosol)
   Genes: V3C99_010763

51. MAR02768
   (11Z,14Z)-eicosadienoyl-CoA + L-carnitine <=> CoA + eicosadienoylcarnitine  (cytosol)
   Genes: V3C99_010763

52. MAR02771
   (13Z,16Z)-docosadienoyl-CoA + L-carnitine <=> (13Z,16Z)-docosadienoylcarnitine + CoA + H+  (cytosol)
   Genes: V3C99_010763

53. MAR02774
   10,13,16-docosatrienoyl-CoA + L-carnitine <=> 10,13,16-docosatrienoylcarnitine + CoA  (cytosol)
   Genes: V3C99_010763

54. MAR02877
   12,15,18,21-tetracosatetraenoyl-CoA + L-carnitine <=> 12,15,18,21-tetracosatetraenoylcarnitine + CoA  (cytosol)
   Genes: V3C99_010763

55. Octanoyl-CoA:L-carnitine O-octanoyltransferase (MAR03032)
   CoA + L-octanoylcarnitine <=> L-carnitine + octanoyl-CoA  (cytosol)
   Genes: V3C99_010763
   Evidence: PMID 1735445, 1988962, 2355017, 6361812, 7892212

56. MAR03521
   4(R),8-dimethyl-nonanoyl-CoA + L-carnitine <=> 4,8-dimethylnonanoylcarnitine + CoA  (cytosol)

57. MAR08419
   2(S),6-dimethyl-heptanoyl-CoA + L-carnitine <=> 2,6-dimethylheptanoyl-carnitine + CoA  (cytosol)